Organism: Cucumis sativus. PlantSEED functional roles with their genes and reactions; genes were assigned by protein similarity to curated Arabidopsis enzymes.

Acetyl-CoA acetyltransferase (EC 2.3.1.9)
  genes: Cucsa.256220.1, Cucsa.266270.1, Cucsa.140310.1, Cucsa.319390.1, Cucsa.100250.1
  2 Acetyl-CoA <=> CoA + Acetoacetyl-CoA
Hydroxymethylglutaryl-CoA synthase (EC 2.3.3.10)
  genes: Cucsa.320170.1
  H2O + Acetyl-CoA + Acetoacetyl-CoA => CoA + H+ + HMG-CoA
Hydroxymethylglutaryl-CoA reductase (EC 1.1.1.34)
  genes: Cucsa.005280.1, Cucsa.099940.1, Cucsa.119980.1
  2 NADP + CoA + Mevalonic acid <=> 2 NADPH + 2 H+ + HMG-CoA
Mevalonate kinase (EC 2.7.1.36)
  genes: Cucsa.091600.1
  ATP + Mevalonic acid <=> ADP + H+ + 5-phosphomevalonate
Phosphomevalonate kinase (EC 2.7.4.2)
  genes: Cucsa.312770.1
  ATP + H+ + 5-phosphomevalonate <=> ADP + 5-diphosphomevalonate
Diphosphomevalonate decarboxylase (EC 4.1.1.33)
  genes: Cucsa.309050.1
  ATP + 5-diphosphomevalonate => ADP + Phosphate + CO2 + H+ + Isopentenyldiphosphate
Isopentenyl-diphosphate delta-isomerase (EC 5.3.3.2)
  genes: Cucsa.178500.1, Cucsa.356680.1
  Isopentenyldiphosphate <=> DMAPP

PlantSEED subsystem: Isoprenoid biosynthesis, mevalonate branch.
Class: Cofactors
MetaCyc pathways covered: mevalonate pathway I